Pyrimidine metabolism in Microbulbifer aggregans
Subsystem of 1769779.3 (emmamglass/ProbioticsAndWomensHealth), a genome-scale metabolic model of Microbulbifer aggregans. It holds 54 reactions and 54 genes.
The model file names no subsystems; reactions are grouped by the subsystem or pathway that their identifiers have in BiGG, VMH, KEGG or MetaCyc, so a group may be only a fragment of its pathway.
The model names genes by KEGG entries, such as hye:AM218_07305. These are probably homologs, not this organism's own genes.

- Hydracrylic acid + NADP ⇌ 3-Oxopropanoate + NADPH + H+ in the cytosol. 3-Hydroxypropionate:Nadp+ Oxidoreductase (EC 1.1.1.-, 1.1.1.298), encoded by hye:AM218_07305 or pvr:PverR02_21895 or mrs:Murru_1174 or micc:AUP74_02332.
- CMP + H2O → Cytidine + Phosphate in the cytosol. Cytidine-5'-Monophosphate Phosphohydrolase (EC 3.1.3.5, 3.1.3.91), encoded by bana:BARAN1_0251 or micc:AUP74_02611 or micc:AUP74_00708 or ibu:IB211_02952c.
- H2O + H+ + Cytidine ⇌ NH3 + Uridine in the cytosol. Cytidine Deaminase (EC 3.5.4.5), encoded by dau:Daud_2046.
- H2O + 2 ATP + L-Glutamine + H2CO3 → 2 ADP + Phosphate + L-Glutamate + 2 H+ + Carbamoylphosphate in the cytosol. CARBPSYN-RXN (EC 6.3.5.5), encoded by micc:AUP74_01612 or micc:AUP74_01613 or haxi:HAALTHF_04080n.
- L-Aspartate + Carbamoylphosphate → N-Carbamoyl-L-aspartate + Phosphate + H+ in the cytosol. ASPCARBTRANS-RXN (EC 2.1.3.2), encoded by micc:AUP74_01821.
- H+ + N-Carbamoyl-L-aspartate ⇌ H2O + S-Dihydroorotate in the cytosol. Dihydroorotase (EC 3.5.2.3), encoded by micc:AUP74_01909 or wci:WS105_0213.
- S-Dihydroorotate + NAD ⇌ Orotate + NADH + H+ in the cytosol. (S)-Dihydroorotate:Nad+ Oxidoreductase (EC 1.3.1.14, 1.3.3.2), encoded by tpe:Tpen_1161 or psyt:DSAG12_00285 or pdl:Pyrde_0797.
- Chinone + S-Dihydroorotate ⇌ Quinol + Orotate in the cytosol. (S)-dihydroorotate:quinone oxidoreductase (EC 1.3.5.2), encoded by micc:AUP74_02376.
- PPi + H+ + Orotidylic acid ⇌ PRPP + Orotate in the cytosol. OPRT (EC 2.4.2.10), encoded by micc:AUP74_00816.
- H2O + CMP ⇌ Cytosine + alpha-D-Ribose 5-phosphate in the cytosol. Cytidine-5'-Monophosphate Phosphoribohydrolase (EC 3.2.2.10), encoded by micc:AUP74_02958 or ebt:EBL_c08290 or pmib:BB2000_2435.
- H2O + H+ + Cytosine → Uracil + NH3 in the cytosol. Cytosine aminohydrolase (EC 3.5.4.1), encoded by micc:AUP74_03286.
- Phosphate + Deoxyuridine ⇌ Uracil + deoxyribose-1-phosphate in the cytosol. deoxyuridine:orthophosphate 2-deoxy-D-ribosyltransferase (EC 2.4.2.1, 2.4.2.23, 2.4.2.3), encoded by micc:AUP74_01987 or apv:Apar_0977.
- Phosphate + Thymidine ⇌ deoxyribose-1-phosphate + Thymine in the cytosol. Thymidine:Phosphate Deoxy-Alpha-D-Ribosyltransferase (EC 2.4.2.2, 2.4.2.4), encoded by micc:AUP74_01987.
- 5-Methylcytosine + H2O + H+ ⇌ Thymine + NH3 in the cytosol. 5-Methylcytosine aminohydrolase (EC 3.5.4.1), encoded by micc:AUP74_03286.
- ATP + CMP + H+ ⇌ CDP + ADP in the cytosol. Cytidylate Kinase (EC 2.7.4.14, 2.7.4.25), encoded by micc:AUP74_02982.
- ATP + CDP ⇌ ADP + CTP in the cytosol. ATP:CDP phosphotransferase (EC 2.7.4.6), encoded by micc:AUP74_01847.
- H2O + CTP + H+ ⇌ NH3 + UTP in the cytosol. CTP aminohydrolase (EC 3.5.4.13), encoded by micc:AUP74_03347.
- UTP + H2O + ATP + L-Glutamine → CTP + ADP + Phosphate + L-Glutamate + 2 H+ in the cytosol. CTP synthase (EC 6.3.4.2), encoded by micc:AUP74_02032 or hhm:BN341_18130.
- CTP + H2O → PPi + CMP + 2 H+ in the cytosol. Ctp Diphosphohydrolase (Diphosphate-Forming) (EC 3.6.1.-, 3.6.1.65, 3.6.1.8), encoded by micc:AUP74_03088.
- ATP + NH3 + UTP → ADP + Phosphate + CTP + 2 H+ in the cytosol. Utp:Ammonia Ligase (Adp-Forming) (EC 6.3.4.2), encoded by micc:AUP74_02032 or hhm:BN341_18130.
- ATP + UDP ⇌ ADP + UTP in the cytosol. ATP:UDP phosphotransferase (EC 2.7.4.6), encoded by micc:AUP74_01847.
- H2O + UTP → PPi + 2 H+ + UMP in the cytosol. Uridine triphosphate pyrophosphohydrolase (EC 3.6.1.19, 3.6.1.8), encoded by micc:AUP74_03088.
- H2O + UMP → Uridine + Phosphate in the cytosol. Rxnqt-4150 (EC 3.1.3.5), encoded by bana:BARAN1_0251 or micc:AUP74_02611 or micc:AUP74_00708 or ibu:IB211_02952c.
- ATP + H+ + UMP ⇌ ADP + UDP in the cytosol. Ump Kinase (EC 2.7.4.14, 2.7.4.22, 2.7.4.4), encoded by micc:AUP74_02982 or micc:AUP74_03151.
- CDP + trdrd ⇌ H2O + dCDP + trdox in the cytosol. 2'-Deoxycytidine diphosphate:oxidized-thioredoxin 2'-oxidoreductase (EC 1.17.4.1), encoded by micc:AUP74_03267 or micc:AUP74_00975 or micc:AUP74_03268.
- ATP + H+ + dCMP ⇌ dCDP + ADP in the cytosol. Cytidylate Kinase (EC 2.7.4.14, 2.7.4.25), encoded by micc:AUP74_02982.
- ATP + dCDP ⇌ ADP + dCTP in the cytosol. Dcdp Phosphotransferase (EC 2.7.4.6), encoded by micc:AUP74_01847.
- dCTP + H2O + H+ ⇌ NH3 + dUTP in the cytosol. Dctp Deaminase (EC 3.5.4.13), encoded by micc:AUP74_03347.
- dUTP + H2O → PPi + 2 H+ + dUMP in the cytosol. Dutp Pyrophosphatase (EC 3.6.1.19, 3.6.1.23), encoded by pbq:C3V37_07720 or micc:AUP74_01121 or cst:CLOST_0588.
- dUMP + H2O → Deoxyuridine + Phosphate in the cytosol. 5'-Nucleotidase (Dump) (EC 3.1.3.5), encoded by bana:BARAN1_0251 or micc:AUP74_02611 or micc:AUP74_00708 or ibu:IB211_02952c.
- H2O + H+ + Deoxycytidine ⇌ NH3 + Deoxyuridine in the cytosol. Deoxycytidine aminohydrolase (EC 3.5.4.14, 3.5.4.5), encoded by dau:Daud_2046.
- ATP + H+ + dUMP ⇌ ADP + dUDP in the cytosol. ATP:dUMP phosphotransferase (EC 2.7.4.4, 2.7.4.9), encoded by micc:AUP74_02627.
- dUDP + ATP ⇌ ADP + dUTP in the cytosol. Dudp Phosphotransferase (EC 2.7.4.6), encoded by micc:AUP74_01847.
- UDP + trdrd ⇌ H2O + dUDP + trdox in the cytosol. 2'-Deoxyuridine 5'-diphosphate:oxidized-thioredoxin (EC 1.17.4.1), encoded by micc:AUP74_03267 or micc:AUP74_00975 or micc:AUP74_03268.
- trdox + NADPH + H+ ⇌ trdrd + NADP in the cytosol. Thioredoxin Reductase (Nadph) (EC 1.6.4.5, 1.8.1.9), encoded by goc:CXX93_12790 or mshg:MSG_02142 or pto:PTO0734 or ipo:Ilyop_2474 or pbs:Plabr_3906 or mhad:B586_16720 or micc:AUP74_02580 or mphl:MPHLCCUG_02876.
- 5-10-Methylenetetrahydrofolate + dUMP → dTMP + Dihydrofolate in the cytosol. 5,10-Methylenetetrahydrofolate:dUMP C-methyltransferase (EC 2.1.1.45), encoded by micc:AUP74_00472.
- dTMP + H2O → Thymidine + Phosphate in the cytosol. 5'-nucleotidase (dTMP) (EC 3.1.3.35, 3.1.3.5), encoded by bana:BARAN1_0251 or micc:AUP74_02611 or micc:AUP74_00708 or ibu:IB211_02952c.
- ATP + H+ + dTMP ⇌ ADP + dTDP in the cytosol. Thymidylate Kinase (EC 2.7.4.12, 2.7.4.13, 2.7.4.9), encoded by micc:AUP74_02627.
- dTDP + ATP ⇌ ADP + TTP in the cytosol. Dtdp Phosphotransferase (EC 2.7.4.6), encoded by micc:AUP74_01847.
- dCTP + H2O → PPi + 2 H+ + dCMP in the cytosol. dCTP nucleotidohydrolase (EC 3.6.1.12, 3.6.1.65, 3.6.1.9), encoded by dts:BI380_08260.
- dCMP + H2O → Deoxycytidine + Phosphate in the cytosol. 5'-Nucleotidase (Dcmp) (EC 3.1.3.-, 3.1.3.5), encoded by bana:BARAN1_0251 or micc:AUP74_02611 or micc:AUP74_00708 or ibu:IB211_02952c.
- H2O + dCDP → Phosphate + 2 H+ + dCMP in the cytosol. dCDP nucleotidohydrolase (EC 3.6.1.12, 3.6.1.6), encoded by dts:BI380_08260.
- 2'-Deoxy-5-hydroxymethylcytidine-5'-diphosphate + ATP ⇌ 2'-Deoxy-5-hydroxymethylcytidine-5'-triphosphate + ADP in the cytosol. Atp:2'-Deoxy-5-Hydroxymethylcytidine-5'-Diphosphate Phosphotransferase (EC 2.7.4.6), encoded by micc:AUP74_01847.
- 3-Ureidopropanoate + H2O + 2 H+ → CO2 + NH3 + beta-Alanine in the cytosol. Beta-ureidopropionase (EC 3.5.1.6), encoded by micc:AUP74_00935.
- 3-Ureidoisobutyrate + H2O + 2 H+ → CO2 + NH3 + L-3-Amino-isobutyrate in the cytosol. 3-Ureidoisobutyrate amidohydrolase (EC 3.5.1.6), encoded by micc:AUP74_00935.
- Pseudouridine + ATP ⇌ Pseudouridine 5'-phosphate + ADP + H+ in the cytosol. ATP:pseudouridine 5'-phosphotransferase (EC 2.7.1.83), encoded by scd:Spica_1543.
- 2',3'-Cyclic UMP + H2O ⇌ 3'-UMP + H+ in the cytosol. 2',3'-Cyclic UMP 3'-nucleotidohydrolase (EC 3.1.4.16), encoded by ibu:IB211_02952c.
- H2O + 3'-UMP → Phosphate + Uridine in the cytosol. 3'-nucleotidase (3'-UMP) (EC 3.1.3.6), encoded by ibu:IB211_02952c.
- 2',3'-Cyclic CMP + H2O ⇌ 3'-CMP + H+ in the cytosol. 2',3'-Cyclic CMP 3'-nucleotidohydrolase (EC 3.1.4.16), encoded by ibu:IB211_02952c.
- H2O + 3'-CMP → Phosphate + Cytidine in the cytosol. 3'-nucleotidase (3'-cMP) (EC 3.1.3.6), encoded by ibu:IB211_02952c.
- (2Z)-3-(carbamoylamino)prop-2-eneperoxoic acid + H2O ⇌ (2Z)-3-aminoprop-2-eneperoxoic acid + H+ + Carbamate in the cytosol. (Z)-3-ureidoacrylate-peracid amidohydrolase (EC 3.5.1.-, 3.5.1.110), encoded by rpon:G3256_14685.
- (2Z)-3-(carbamoylamino)prop-2-enoate + H2O → (2Z)-3-aminoprop-2-enoate + H+ + Carbamate in the cytosol. Ureidoacrylate Amidohydrolase (EC 3.5.1.110), encoded by rpon:G3256_14685.
- Orotidylic acid + H+ → CO2 + UMP in the cytosol. ODCase (EC 4.1.1.23), encoded by micc:AUP74_02977.
- H2O + UDP-glucose → 2 H+ + Glucose-1-phosphate + UMP in the cytosol. Udpglucose Pyrophosphohydrolase (EC 3.6.1.45, 3.6.1.8, 3.6.1.9), encoded by micc:AUP74_03088.

Genes: micc:AUP74_01821, micc:AUP74_02032, hhm:BN341_18130, goc:CXX93_12790, mshg:MSG_02142, pto:PTO0734, ipo:Ilyop_2474, pbs:Plabr_3906, mhad:B586_16720, micc:AUP74_02580, mphl:MPHLCCUG_02876, hye:AM218_07305, pvr:PverR02_21895, mrs:Murru_1174, micc:AUP74_02332, bana:BARAN1_0251, micc:AUP74_02611, micc:AUP74_00708, ibu:IB211_02952c, pbq:C3V37_07720, micc:AUP74_01121, cst:CLOST_0588, micc:AUP74_01612, micc:AUP74_01613, haxi:HAALTHF_04080n, micc:AUP74_02958, ebt:EBL_c08290, pmib:BB2000_2435, micc:AUP74_02982, micc:AUP74_03151, micc:AUP74_03347, micc:AUP74_03286, micc:AUP74_01847, micc:AUP74_00935, scd:Spica_1543, micc:AUP74_03267, micc:AUP74_00975, micc:AUP74_03268, rpon:G3256_14685, tpe:Tpen_1161, psyt:DSAG12_00285, pdl:Pyrde_0797, dts:BI380_08260, micc:AUP74_01987, apv:Apar_0977, micc:AUP74_02977, micc:AUP74_02376, micc:AUP74_03088, micc:AUP74_02627, micc:AUP74_00816, micc:AUP74_01909, wci:WS105_0213, micc:AUP74_00472, dau:Daud_2046